Coenzyme A biosynthesis in Halobacterium jilantaiense

Class: Cofactor biosynthesis. Proteins placed by automatic annotation (unreviewed entries).

Sub-pathway: CoA from (R)-pantothenate
Step 3 of 5: phosphopantothenoylcysteine decarboxylase (EC 4.1.1.36); phosphopantothenate--cysteine ligase (CTP) (EC 6.3.2.5). Genes: coaBC (SAMN04487945_0970, A0A1I0NL04)
  N-[(R)-4-phosphopantothenoyl]-L-cysteine + H(+) = (R)-4'-phosphopantetheine + CO2 [RHEA:16793]
  (R)-4'-phosphopantothenate + L-cysteine + CTP = N-[(R)-4-phosphopantothenoyl]-L-cysteine + CMP + diphosphate + H(+) [RHEA:19397]
Step 4 of 5: pantetheine-phosphate adenylyltransferase (EC 2.7.7.3). Genes: coaD (SAMN04487945_2946, A0A1I0QUM0)
  (R)-4'-phosphopantetheine + ATP + H(+) = 3'-dephospho-CoA + diphosphate [RHEA:19801]

Not placed at a step:
Member: 3-methyl-2-oxobutanoate hydroxymethyltransferase (EC 2.1.2.11). Genes: panB (SAMN04487945_2850, A0A1I0QQD6)
  (6R)-5,10-methylene-5,6,7,8-tetrahydrofolate + 3-methyl-2-oxobutanoate + H2O = 2-dehydropantoate + (6S)-5,6,7,8-tetrahydrofolate [RHEA:11824]
Member: aspartate 1-decarboxylase (EC 4.1.1.11). Genes: mfnA (SAMN04487945_1213, A0A1I0NX04)
  L-aspartate + H(+) = beta-alanine + CO2 [RHEA:19497]
Member: 4-phosphopantoate--beta-alanine ligase (EC 6.3.2.36). Genes: SAMN04487945_1293 (A0A1I0P060)
  (R)-4-phosphopantoate + beta-alanine + ATP = (R)-4'-phosphopantothenate + AMP + diphosphate + H(+) [RHEA:27930]
Member: pantoate kinase (EC 2.7.1.169). Genes: SAMN04487945_1292 (A0A1I0P096)
  (R)-pantoate + ATP = (R)-4-phosphopantoate + ADP + H(+) [RHEA:28246]
Member: GTP-dependent dephospho-CoA kinase (EC 2.7.1.237). Genes: SAMN04487945_2246 (A0A1I0Q464)
  3'-dephospho-CoA + GTP = GDP + CoA + H(+) [RHEA:61156]
Member: 2-dehydropantoate 2-reductase (EC 1.1.1.169). Genes: SAMN04487945_0698 (A0A1I0NAJ2)
  (R)-pantoate + NAD(+) = 2-dehydropantoate + NADH + H(+) [RHEA:61292]
  (R)-pantoate + NADP(+) = 2-dehydropantoate + NADPH + H(+) [RHEA:16233]
